Organism: Reinekea forsetii Hel1 31 D35, genome GCF_002795845.1 (Gammaproteobacteria); 1 of 4 orthologous groups of one pathway present.

- TamB, Autotransporter translocation and assembly protein TamB (COG2911): REIFOR_RS15045 (WP_100258339.1, 1559 aa)
Not found in this genome: FhaC (COG2831), Hia (COG5295), EstA (COG5571)

Pathway or system: Type V secretion system.
